Clusters of the STRING functional association network
Organism: Rosa chinensis
Each line gives the genes, then the name.

A0A2P6P3Y4, A0A2P6R3I5, A0A2P6RNY8, A0A2P6S2K5, A0A2P6SMY9 -> Mixed, incl. Vitamin B2 (riboflavin) metabolism, and Zinc finger, Dof-type
A0A2P6PCH0, A0A2P6PSC4, A0A2P6PSD5, A0A2P6PSF9, A0A2P6QB67, A0A2P6R3F5, A0A2P6RB80, A0A2P6REN5, A0A2P6REN9, A0A2P6SI73 -> Mixed, incl. Thaumatin family, and Thaumatin, conserved site
A0A2P6PCH0, A0A2P6QB67, A0A2P6R3F5, A0A2P6REN5, A0A2P6REN9 -> Thaumatin family, and Chitin-binding, type 1, conserved site
A0A2P6P145, A0A2P6P1W2, A0A2P6P787, A0A2P6PBB3, A0A2P6PGN3, A0A2P6PHQ9, A0A2P6PIY3, A0A2P6PIY5, A0A2P6PJS1, A0A2P6PJS2, A0A2P6PJT4, A0A2P6PJV2, A0A2P6PR85, A0A2P6PXR7, A0A2P6PZ74, A0A2P6Q2B7, A0A2P6Q2S7, A0A2P6QIJ2, A0A2P6QXZ0, A0A2P6R6H6, A0A2P6R9W1, A0A2P6RIP9, A0A2P6RKG3, A0A2P6RLW8, A0A2P6RM37, A0A2P6RMT2, A0A2P6RMT9, A0A2P6RMU6, A0A2P6RPW4, A0A2P6RYA0, A0A2P6RYG1, A0A2P6S4Y7, A0A2P6SCU7, A0A2P6SKP3, A0A2P6SPT3 -> Mixed, incl. Thaumatin family, and CAP domain
A0A2P6P1W2, A0A2P6PBB3, A0A2P6PGN3, A0A2P6PHQ9, A0A2P6PJS1, A0A2P6PJS2, A0A2P6PJT4, A0A2P6PR85, A0A2P6PXR7, A0A2P6PZ74, A0A2P6QIJ2, A0A2P6QXZ0, A0A2P6RIP9, A0A2P6RM37, A0A2P6RMT2, A0A2P6RMT9, A0A2P6RMU6, A0A2P6RPW4, A0A2P6SPT3 -> Mixed, incl. CAP domain, and Thaumatin family
A0A2P6PBB3, A0A2P6PHQ9, A0A2P6PJT4, A0A2P6PXR7, A0A2P6QIJ2, A0A2P6QXZ0, A0A2P6RIP9, A0A2P6RM37, A0A2P6RMT2, A0A2P6RMT9, A0A2P6RMU6 -> Mixed, incl. CAP domain, and TPR repeat-containing thioredoxin TTL1-4
A0A2P6PHQ9, A0A2P6PXR7, A0A2P6RIP9, A0A2P6RMT2, A0A2P6RMU6 -> Mixed, incl. TPR repeat-containing thioredoxin TTL1-4, and UAA transporter family
A0A2P6P1W2, A0A2P6PGN3, A0A2P6PR85, A0A2P6RPW4, A0A2P6SPT3 -> Mixed, incl. PIN domain, and Thaumatin, conserved site
A0A2P6P145, A0A2P6P787, A0A2P6PIY3, A0A2P6PIY5, A0A2P6Q2B7, A0A2P6Q2S7, A0A2P6R6H6, A0A2P6R9W1, A0A2P6RKG3, A0A2P6RLW8, A0A2P6RYA0, A0A2P6RYG1, A0A2P6S4Y7, A0A2P6SCU7, A0A2P6SKP3 -> Thaumatin family, and Threonine synthase-like
A0A2P6PIY3, A0A2P6PIY5, A0A2P6Q2B7, A0A2P6RKG3, A0A2P6RYA0, A0A2P6RYG1 -> Threonine synthase-like, and Ketol-acid reductoisomerase
A0A2P6P787, A0A2P6Q2S7, A0A2P6R9W1, A0A2P6S4Y7, A0A2P6SKP3 -> Thaumatin family
A0A2P6Q157, A0A2P6Q178, A0A2P6QEZ7, A0A2P6QFA1, A0A2P6RU30, A0A2P6RU45 -> Nuclear cap binding complex, and Phosphorylated adapter RNA export protein
A0A2P6P4G8, A0A2P6P620, A0A2P6P739, A0A2P6PAR2, A0A2P6PAR5, A0A2P6PAS5, A0A2P6PDI4, A0A2P6PDV2, A0A2P6PKT6, A0A2P6PLC0, A0A2P6PMV4, A0A2P6PTH6, A0A2P6PWH0, A0A2P6Q0Z8, A0A2P6Q147, A0A2P6Q384, A0A2P6Q3J0, A0A2P6Q3P4, A0A2P6QES4, A0A2P6QGD3, A0A2P6QLC7, A0A2P6QLW5, A0A2P6QLZ1, A0A2P6QNN6, A0A2P6QW25, A0A2P6QW66, A0A2P6R1N6, A0A2P6RAS9, A0A2P6RBB8, A0A2P6RBJ2, A0A2P6RCU4, A0A2P6REA9, A0A2P6RF78, A0A2P6RI47, A0A2P6RJL2, A0A2P6RLI8, A0A2P6RQ67, A0A2P6RQ72, A0A2P6RTF1, A0A2P6RY48, A0A2P6S372, A0A2P6S6F8, A0A2P6S7F4, A0A2P6SCV6, A0A2P6SGF8, A0A2P6SKP2, A0A2P6SP27 -> Mixed, incl. Respiratory chain complex II assembly, and Receptor ligand activity
A0A2P6P4G8, A0A2P6P620, A0A2P6P739, A0A2P6PAR2, A0A2P6PAR5, A0A2P6PAS5, A0A2P6PDV2, A0A2P6PKT6, A0A2P6PLC0, A0A2P6PMV4, A0A2P6PTH6, A0A2P6Q0Z8, A0A2P6Q384, A0A2P6Q3P4, A0A2P6QGD3, A0A2P6QLC7, A0A2P6QW25, A0A2P6QW66, A0A2P6RBJ2, A0A2P6REA9, A0A2P6RI47, A0A2P6RJL2, A0A2P6RLI8, A0A2P6RQ67, A0A2P6RQ72, A0A2P6RTF1, A0A2P6RY48, A0A2P6S372, A0A2P6SCV6, A0A2P6SGF8, A0A2P6SKP2, A0A2P6SP27 -> Mixed, incl. Respiratory chain complex II assembly, and Receptor ligand activity
A0A2P6P4G8, A0A2P6P739, A0A2P6PAR2, A0A2P6PAR5, A0A2P6PAS5, A0A2P6PDV2, A0A2P6PKT6, A0A2P6PLC0, A0A2P6PMV4, A0A2P6Q0Z8, A0A2P6Q3P4, A0A2P6QGD3, A0A2P6QLC7, A0A2P6QW25, A0A2P6QW66, A0A2P6RBJ2, A0A2P6REA9, A0A2P6RI47, A0A2P6RJL2, A0A2P6RLI8, A0A2P6RY48, A0A2P6S372, A0A2P6SKP2, A0A2P6SP27 -> Mixed, incl. Respiratory chain complex II assembly, and DVL family
A0A2P6P739, A0A2P6PDV2, A0A2P6PMV4, A0A2P6Q0Z8, A0A2P6Q3P4, A0A2P6QGD3, A0A2P6QLC7, A0A2P6QW25, A0A2P6QW66, A0A2P6RBJ2, A0A2P6RI47, A0A2P6RJL2, A0A2P6RLI8, A0A2P6RY48, A0A2P6S372, A0A2P6SKP2 -> Mixed, incl. DVL family, and Phytosulfokine
A0A2P6PDV2, A0A2P6PMV4, A0A2P6Q0Z8, A0A2P6Q3P4, A0A2P6QGD3, A0A2P6QLC7, A0A2P6QW25, A0A2P6QW66, A0A2P6RJL2, A0A2P6RY48 -> Mixed, incl. Phytosulfokine, and Rapid ALkalinization Factor
A0A2P6PDV2, A0A2P6PMV4, A0A2P6QGD3, A0A2P6RJL2, A0A2P6RY48 -> Mixed, incl. Phytosulfokine, and DVL family
A0A2P6P4G8, A0A2P6PAR5, A0A2P6PAS5, A0A2P6PKT6, A0A2P6SP27 -> Respiratory chain complex II assembly
A0A2P6P620, A0A2P6Q384, A0A2P6RQ67, A0A2P6RQ72, A0A2P6SCV6 -> Protein SCAI, and Peptidase M41
A0A2P6PDI4, A0A2P6PWH0, A0A2P6Q147, A0A2P6Q3J0, A0A2P6QES4, A0A2P6QLW5, A0A2P6QLZ1, A0A2P6QNN6, A0A2P6R1N6, A0A2P6RAS9, A0A2P6RBB8, A0A2P6RCU4, A0A2P6RF78, A0A2P6S6F8, A0A2P6S7F4 -> Mixed, incl. Four repeated domains in the Fasciclin I family of proteins, present in many other contexts., and Arabinogalactan protein 23/40
A0A2P6PWH0, A0A2P6QES4, A0A2P6RAS9, A0A2P6RBB8, A0A2P6RCU4 -> Fasciclin-like arabinogalactan protein 15/16/17/18, and Classical arabinogalactan protein 25/26
A0A2P6Q147, A0A2P6QLW5, A0A2P6QLZ1, A0A2P6QNN6, A0A2P6S7F4 -> Arabinogalactan protein 23/40, and Root hair elongation
A0A2P6P246, A0A2P6P4B4, A0A2P6P4W4, A0A2P6P6Y7, A0A2P6P715, A0A2P6P727, A0A2P6P736, A0A2P6P7T3, A0A2P6PCX6, A0A2P6PHX6, A0A2P6PP46, A0A2P6PR38, A0A2P6PR47, A0A2P6PRF7, A0A2P6PVC1, A0A2P6Q1J7, A0A2P6Q1M2, A0A2P6Q4Q1, A0A2P6Q6I1, A0A2P6Q7D3, A0A2P6QFX9, A0A2P6QFZ3, A0A2P6QI12, A0A2P6QSQ8, A0A2P6R0T2, A0A2P6RB08, A0A2P6RGT4, A0A2P6RGZ8, A0A2P6RH70, A0A2P6RMK8, A0A2P6RNR0, A0A2P6RR36, A0A2P6RSG2, A0A2P6RUL6, A0A2P6RY53, A0A2P6RZ32, A0A2P6SBX5, A0A2P6SLH5, A0A2P6SN59 -> Mixed, incl. P-type ATPase, subfamily IB, and Heavy metal binding protein HIPP-like
A0A2P6P246, A0A2P6P4B4, A0A2P6P4W4, A0A2P6P6Y7, A0A2P6P715, A0A2P6P727, A0A2P6P736, A0A2P6P7T3, A0A2P6PCX6, A0A2P6PHX6, A0A2P6PR38, A0A2P6PR47, A0A2P6PVC1, A0A2P6Q1J7, A0A2P6Q1M2, A0A2P6Q4Q1, A0A2P6Q6I1, A0A2P6Q7D3, A0A2P6QFX9, A0A2P6QFZ3, A0A2P6QSQ8, A0A2P6R0T2, A0A2P6RB08, A0A2P6RGT4, A0A2P6RGZ8, A0A2P6RH70, A0A2P6RMK8, A0A2P6RNR0, A0A2P6RR36, A0A2P6RUL6, A0A2P6RY53, A0A2P6SBX5, A0A2P6SLH5, A0A2P6SN59 -> P-type ATPase, subfamily IB, and Heavy metal binding protein HIPP-like
A0A2P6P246, A0A2P6P4B4, A0A2P6P4W4, A0A2P6P6Y7, A0A2P6P715, A0A2P6P727, A0A2P6P736, A0A2P6PCX6, A0A2P6PHX6, A0A2P6PR38, A0A2P6PR47, A0A2P6Q1J7, A0A2P6Q1M2, A0A2P6Q4Q1, A0A2P6Q7D3, A0A2P6QFX9, A0A2P6QFZ3, A0A2P6QSQ8, A0A2P6R0T2, A0A2P6RB08, A0A2P6RGZ8, A0A2P6RH70, A0A2P6RNR0, A0A2P6RR36, A0A2P6RUL6, A0A2P6RY53, A0A2P6SBX5, A0A2P6SLH5, A0A2P6SN59 -> P-type ATPase, subfamily IB, and Heavy metal binding protein HIPP-like
A0A2P6P246, A0A2P6P4B4, A0A2P6P4W4, A0A2P6P6Y7, A0A2P6P715, A0A2P6P727, A0A2P6P736, A0A2P6PHX6, A0A2P6PR38, A0A2P6PR47, A0A2P6Q1J7, A0A2P6Q1M2, A0A2P6Q4Q1, A0A2P6Q7D3, A0A2P6QFZ3, A0A2P6RB08, A0A2P6RGZ8, A0A2P6RH70, A0A2P6RUL6, A0A2P6RY53, A0A2P6SBX5, A0A2P6SLH5, A0A2P6SN59 -> Copper ion transport, and Heavy metal binding protein HIPP-like
A0A2P6P246, A0A2P6P715, A0A2P6P727, A0A2P6PR38, A0A2P6PR47, A0A2P6Q1M2, A0A2P6Q7D3, A0A2P6SBX5, A0A2P6SLH5, A0A2P6SN59 -> Copper ion transport, and Heavy-metal-associated, conserved site
A0A2P6P727, A0A2P6PR38, A0A2P6Q1M2, A0A2P6SBX5, A0A2P6SN59 -> Copper ion transport
A0A2P6P4B4, A0A2P6P4W4, A0A2P6Q1J7, A0A2P6RB08, A0A2P6RGZ8 -> P-type divalent copper transporter activity, and Heavy metal-associated isoprenylated plant protein 1/3/5/6
A0A2P6PL24, A0A2P6PP52, A0A2P6PUC0, A0A2P6PUD8, A0A2P6PZF2, A0A2P6R8M5, A0A2P6R8N1, A0A2P6R8N8, A0A2P6R9Z1, A0A2P6RSE4, A0A2P6RSG9, A0A2P6RSJ5, A0A2P6SDU2, A0A2P6SDW4, A0A2P6SDW5, A0A2P6SDY1, A0A2P6SDY3, A0A2P6SJ31 -> Lignin catabolic process, and Ferroportin-1
A0A2P6PL24, A0A2P6PP52, A0A2P6PUC0, A0A2P6PUD8, A0A2P6PZF2, A0A2P6R9Z1, A0A2P6RSE4, A0A2P6SDW4, A0A2P6SDW5, A0A2P6SDY1, A0A2P6SDY3 -> Lignin catabolic process, and Ascorbate oxidase homologue, third cupredoxin domain
A0A2P6PL24, A0A2P6PZF2, A0A2P6R9Z1, A0A2P6RSE4, A0A2P6SDY3 -> Ascorbate oxidase homologue, third cupredoxin domain, and Lignin catabolic process
A0A2P6PRL0, A0A2P6PSP9, A0A2P6PY67, A0A2P6Q0L4, A0A2P6Q1B7, A0A2P6Q579, A0A2P6Q9G8, A0A2P6QBY1, A0A2P6QRH1, A0A2P6QX31, A0A2P6RDA0, A0A2P6RI42, A0A2P6RJ01, A0A2P6RKD4, A0A2P6RXL4, A0A2P6RYC9, A0A2P6RYD2, A0A2P6S229, A0A2P6S6N7, A0A2P6SEI5, A0A2P6SEJ4, A0A2P6SGA0, A0A2P6SQ05, A0A2P6SQ14 -> Eukaryotic translation initiation factor 4F complex, and ISG15 antiviral mechanism
A0A2P6R8M5, A0A2P6R8N1, A0A2P6RSJ5, A0A2P6SDU2, A0A2P6SJ31 -> Ferroportin-1, and Lignin catabolic process
A0A2P6PRL0, A0A2P6PY67, A0A2P6Q0L4, A0A2P6Q1B7, A0A2P6Q579, A0A2P6Q9G8, A0A2P6QBY1, A0A2P6QRH1, A0A2P6QX31, A0A2P6RI42, A0A2P6RKD4, A0A2P6RXL4, A0A2P6RYC9, A0A2P6RYD2, A0A2P6S229, A0A2P6S6N7, A0A2P6SEI5, A0A2P6SEJ4, A0A2P6SGA0 -> Mixed, incl. Eukaryotic translation initiation factor 4F complex, and PABC (PABP) domain
A0A2P6PMX3, A0A2P6PT18, A0A2P6PW40, A0A2P6Q2K9, A0A2P6QH58, A0A2P6RAE7, A0A2P6RL02, A0A2P6RN01, A0A2P6RN05, A0A2P6RN07, A0A2P6RN11, A0A2P6RN24, A0A2P6RN30, A0A2P6RN65, A0A2P6S252, A0A2P6SB51, A0A2P6SB71 -> Methylesterase/Alpha-hydroxynitrile lyase, and Ascorbate oxidase homologue, first cupredoxin domain
A0A2P6PT18, A0A2P6PW40, A0A2P6QH58, A0A2P6RN01, A0A2P6RN05, A0A2P6RN24, A0A2P6RN30, A0A2P6RN65, A0A2P6S252, A0A2P6SB51, A0A2P6SB71 -> Ascorbate oxidase homologue, first cupredoxin domain, and Methyl jasmonate esterase activity
A0A2P6PRL0, A0A2P6PY67, A0A2P6Q0L4, A0A2P6Q1B7, A0A2P6Q579, A0A2P6QBY1, A0A2P6QRH1, A0A2P6RI42, A0A2P6RKD4, A0A2P6RYC9, A0A2P6RYD2, A0A2P6SEI5, A0A2P6SGA0 -> Eukaryotic translation initiation factor 4F complex, and PABC (PABP) domain
A0A2P6QH58, A0A2P6RN01, A0A2P6RN05, A0A2P6RN24, A0A2P6RN30, A0A2P6S252 -> Ascorbate oxidase homologue, first cupredoxin domain, and Methyl jasmonate esterase activity
